Photosynthesis > photophosphorylation > cytochrome b6/f complex > assembly > CCB cytochrome b6 maturation system (system IV) > assembly factor (CCB1)
Durio zibethinus, MapMan bin assignment (PLAZA 5.0)

Identifier: 1.1.2.9.1.1
Parent bin: Photosynthesis > photophosphorylation > cytochrome b6/f complex > assembly > CCB cytochrome b6 maturation system (system IV)

Genes assigned to this bin (1):
- Duzib147G0670
